# procaine pharmacodynamics pathway

Organism: Chlorocebus sabaeus
Source: Rat Genome Database Pathway Ontology annotations
Evidence codes: ISO sequence orthology

The pathway of procaine-target interaction and of the biochemical or physiological responses to drug. Genetic variations can cause differences in the response of the organism to the drug.

Genes annotated directly: ISO from SMPDB (30):
- ADRA1A (adrenoceptor alpha 1A)
- ATP1A1 (ATPase Na+/K+ transporting subunit alpha 1)
- ATP1A2 (ATPase Na+/K+ transporting subunit alpha 2)
- ATP1A3 (ATPase Na+/K+ transporting subunit alpha 3)
- ATP1A4 (ATPase Na+/K+ transporting subunit alpha 4)
- ATP1B1 (ATPase Na+/K+ transporting subunit beta 1)
- ATP1B2 (ATPase Na+/K+ transporting subunit beta 2)
- ATP1B3 (ATPase Na+/K+ transporting subunit beta 3)
- ATP1B4 (ATPase Na+/K+ transporting family member beta 4)
- CACNA1A (calcium voltage-gated channel subunit alpha1 A)
- CACNA2D2 (calcium voltage-gated channel auxiliary subunit alpha2delta 2)
- CACNB1 (calcium voltage-gated channel auxiliary subunit beta 1)
- CHRNA4 (cholinergic receptor nicotinic alpha 4 subunit)
- CHRNB2 (cholinergic receptor nicotinic beta 2 subunit)
- DRD1 (dopamine receptor D1)
- FXYD2 (FXYD domain containing ion transport regulator 2)
- GRIN1 (glutamate ionotropic receptor NMDA type subunit 1)
- GRIN2A (glutamate ionotropic receptor NMDA type subunit 2A)
- GRIN3A (glutamate ionotropic receptor NMDA type subunit 3A)
- HTR1A (5-hydroxytryptamine receptor 1A)
- KCND2 (potassium voltage-gated channel subfamily D member 2)
- KCNIP2 (potassium voltage-gated channel interacting protein 2)
- OPRM1 (opioid receptor mu 1)
- PCSK2 (proprotein convertase subtilisin/kexin type 2)
- POMC (proopiomelanocortin)
- SCN10A (sodium voltage-gated channel alpha subunit 10)
- SCN1B (sodium voltage-gated channel beta subunit 1)
- SLC6A2 (solute carrier family 6 member 2)
- SLC6A3 (solute carrier family 6 member 3)
- SLC6A4 (solute carrier family 6 member 4)

Identifier: PW:0001857
Parent terms: is a procaine drug pathway
